A KEGG organism pathway
Organism: Aliivibrio wodanis (Prokaryotes > Bacteria > other Gammaproteobacteria > Aliivibrio)
The steps and any description are KEGG's general ones. This genome's genes are matched to them by orthology.

[Reaction sequence 1]
1. D-Fructose 6-phosphate => D-Glucosamine 6-phosphate. L-Glutamine + D-Fructose 6-phosphate <=> L-Glutamate + D-Glucosamine 6-phosphate (R00768, EC 2.6.1.16). Catalysed by glutamine---fructose-6-phosphate transaminase (isomerizing): glmS (AWOD_I_0235).
2. D-Glucosamine 6-phosphate <=> alpha-D-Glucosamine 1-phosphate. alpha-D-Glucosamine 1-phosphate <=> D-Glucosamine 6-phosphate (R02060, EC 5.4.2.10). Catalysed by phosphoglucosamine mutase: glmM (AWOD_I_0475).
3. alpha-D-Glucosamine 1-phosphate => N-Acetyl-alpha-D-glucosamine 1-phosphate. Acetyl-CoA + alpha-D-Glucosamine 1-phosphate <=> CoA + N-Acetyl-alpha-D-glucosamine 1-phosphate (R05332, EC 2.3.1.157). Catalysed by bifunctional UDP-N-acetylglucosamine pyrophosphorylase / glucosamine-1-phosphate N-acetyltransferase: glmU (AWOD_I_2627).
4. N-Acetyl-alpha-D-glucosamine 1-phosphate => UDP-N-acetyl-alpha-D-glucosamine. UTP + N-Acetyl-alpha-D-glucosamine 1-phosphate <=> Diphosphate + UDP-N-acetyl-alpha-D-glucosamine (R00416, EC 2.7.7.23). Catalysed by bifunctional UDP-N-acetylglucosamine pyrophosphorylase / glucosamine-1-phosphate N-acetyltransferase: glmU.
5. UDP-N-acetyl-alpha-D-glucosamine => UDP-N-acetyl-3-(1-carboxyvinyl)-D-glucosamine. Phosphoenolpyruvate + UDP-N-acetyl-alpha-D-glucosamine <=> UDP-N-acetyl-3-(1-carboxyvinyl)-D-glucosamine + Orthophosphate (R00660, EC 2.5.1.7). Catalysed by UDP-N-acetylglucosamine 1-carboxyvinyltransferase: murA (AWOD_I_2284).
6. UDP-N-acetyl-3-(1-carboxyvinyl)-D-glucosamine => UDP-N-acetylmuramate. UDP-N-acetylmuramate + NAD+ <=> UDP-N-acetyl-3-(1-carboxyvinyl)-D-glucosamine + NADH + H+ (R03191, EC 1.3.1.98). Catalysed by UDP-N-acetylmuramate dehydrogenase: murB (AWOD_I_2511). Alternatively: UDP-N-acetylmuramate + NADP+ <=> UDP-N-acetyl-3-(1-carboxyvinyl)-D-glucosamine + NADPH + H+ (R03192, EC 1.3.1.98). Catalysed by UDP-N-acetylmuramate dehydrogenase: murB.

[Reaction sequence 2]
1. alpha-D-Galactose => alpha-D-Galactose 1-phosphate. ATP + alpha-D-Galactose <=> ADP + alpha-D-Galactose 1-phosphate (R01092, EC 2.7.1.6). Catalysed by galactokinase: galK (AWOD_II_0355).
2. alpha-D-Galactose 1-phosphate <=> UDP-alpha-D-galactose. UDP-glucose + alpha-D-Galactose 1-phosphate <=> D-Glucose 1-phosphate + UDP-alpha-D-galactose (R00955, EC 2.7.7.12). Catalysed by UDPglucose--hexose-1-phosphate uridylyltransferase: galT (AWOD_II_0354).

[Reaction sequence 3 (genes listed for only part of it)]
1. alpha-D-Glucose => alpha-D-Glucose 6-phosphate. Reaction R01786 or R02189. No gene is listed for this step.
2. alpha-D-Glucose 6-phosphate <=> D-Glucose 1-phosphate. D-Glucose 1-phosphate <=> alpha-D-Glucose 6-phosphate (R00959, EC 5.4.2.2). Catalysed by phosphoglucomutase: pgm (AWOD_I_0783).
3. D-Glucose 1-phosphate <=> UDP-glucose. UTP + D-Glucose 1-phosphate <=> Diphosphate + UDP-glucose (R00289, EC 2.7.7.9). Catalysed by UTP--glucose-1-phosphate uridylyltransferase: galU (AWOD_I_2331).

[Reaction sequence 4 (genes listed for only part of it)]
1. D-Fructose 6-phosphate <=> D-Mannose 6-phosphate. D-Mannose 6-phosphate <=> D-Fructose 6-phosphate (R00772, EC 5.3.1.8). Catalysed by mannose-6-phosphate isomerase: manA (AWOD_II_0107), manA (AWOD_II_0373).
2. D-Mannose 6-phosphate <=> D-Mannose 1-phosphate (R01818, EC 5.4.2.8). Catalysed by phosphomannomutase: AWOD_I_1051.
3. D-Mannose 1-phosphate <=> GDP-mannose. Reaction R00885. No gene is listed for this step.

[Further reactions]
1,6-Anhydro-N-acetyl-beta-muramate => N-Acetylmuramic acid 6-phosphate. ATP + 1,6-Anhydro-N-acetyl-beta-muramate + H2O <=> ADP + N-Acetylmuramic acid 6-phosphate (R12755, EC 2.7.1.170). Catalysed by anhydro-N-acetylmuramic acid kinase: anmK (AWOD_II_0543).
UDP-glucose => UDP-glucuronate. UDP-glucose + H2O + 2 NAD+ <=> UDP-glucuronate + 2 NADH + 2 H+ (R00286, EC 1.1.1.22). Catalysed by UDPglucose 6-dehydrogenase: AWOD_I_0229.
N-Acetyl-D-glucosamine => N-Acetyl-D-glucosamine 6-phosphate. ATP + N-Acetyl-D-glucosamine <=> ADP + N-Acetyl-D-glucosamine 6-phosphate (R01201, EC 2.7.1.59). Catalysed by N-acetylglucosamine kinase: nagK (AWOD_I_1235).
UDP-glucose <=> UDP-alpha-D-galactose (R00291, EC 5.1.3.2). Catalysed by UDP-glucose 4-epimerase: galE (AWOD_II_0353), AWOD_I_2474.
D-Glucosamine 6-phosphate => D-Fructose 6-phosphate. D-Glucosamine 6-phosphate + H2O <=> D-Fructose 6-phosphate + Ammonia (R00765, EC 3.5.99.6). Catalysed by glucosamine-6-phosphate deaminase: nagB (AWOD_I_0244).
Chitin => N-Acetyl-D-glucosamine. Chitin + H2O <=> N-Acetyl-D-glucosamine + Chitin (R01206, EC 3.2.1.14). Catalysed by chitinase: chiA (AWOD_I_1703).
N-Acetyl-D-glucosamine 6-phosphate => D-Glucosamine 6-phosphate. N-Acetyl-D-glucosamine 6-phosphate + H2O <=> D-Glucosamine 6-phosphate + Acetate (R02059, EC 3.5.1.25). Catalysed by N-acetylglucosamine-6-phosphate deacetylase: nagA (AWOD_I_0774).
N-Acetyl-D-glucosamine => N-Acetyl-D-glucosamine 6-phosphate. Protein N(pi)-phospho-L-histidine + N-Acetyl-D-glucosamine <=> Protein histidine + N-Acetyl-D-glucosamine 6-phosphate (R05199, EC 2.7.1.193). Catalysed by sugar PTS system EIIA component: crr (AWOD_I_2016); N-acetylglucosamine PTS system EIICBA or EIICB component: nagE (AWOD_II_0772), nagE (AWOD_I_0775).
D-Glucosamine => D-Glucosamine 6-phosphate. ATP + D-Glucosamine <=> ADP + D-Glucosamine 6-phosphate (R01961, EC 2.7.1.8). Catalysed by glucosamine kinase: AWOD_I_0450.
Chitin => Chitobiose. Chitin + H2O <=> Chitobiose + Chitin (R02334, EC 3.2.1.14). Catalysed by chitinase: chiA.
Chitobiose => N-Acetyl-D-glucosamine. Chitobiose + H2O <=> 2 N-Acetyl-D-glucosamine (R00022, EC 3.2.1.52). Catalysed by beta-N-acetylhexosaminidase: nagZ (AWOD_II_0544); hexosaminidase: chb (AWOD_II_1174), AWOD_I_0038, exoI (AWOD_I_0449).
Chitobiose => N-Acetyl-D-glucosamine + N-Acetyl-alpha-D-glucosamine 1-phosphate. Chitobiose + Orthophosphate <=> N-Acetyl-D-glucosamine + N-Acetyl-alpha-D-glucosamine 1-phosphate (R09942, EC 2.4.1.280). Catalysed by N,N'-diacetylchitobiose phosphorylase: chbP (AWOD_I_0448).
N-Acetylmuramic acid 6-phosphate <=> N-Acetyl-D-glucosamine 6-phosphate. (R)-Lactate + N-Acetyl-D-glucosamine 6-phosphate <=> N-Acetylmuramic acid 6-phosphate + H2O (R08555, EC 4.2.1.126). Catalysed by N-acetylmuramic acid 6-phosphate etherase: murQ (AWOD_I_1106).
N-Acetylmuramate => N-Acetylmuramic acid 6-phosphate. N-Acetylmuramate + Protein N(pi)-phospho-L-histidine <=> N-Acetylmuramic acid 6-phosphate + Protein histidine (R08559, EC 2.7.1.192). Catalysed by sugar PTS system EIIA component: crr.
alpha-D-Glucose 6-phosphate <=> beta-D-Fructose 6-phosphate (R02740, EC 5.3.1.9). Catalysed by glucose-6-phosphate isomerase: pgi (AWOD_I_2376).
alpha-D-Glucose 6-phosphate <=> D-Fructose 6-phosphate (R13199, EC 5.3.1.9). Catalysed by glucose-6-phosphate isomerase: pgi.
D-Glucose 1-phosphate <=> ADP-glucose. ATP + D-Glucose 1-phosphate <=> Diphosphate + ADP-glucose (R00948, EC 2.7.7.27). Catalysed by glucose-1-phosphate adenylyltransferase: glgC (AWOD_II_0906).
D-Glucose 1-phosphate => dTDP-glucose. dTTP + D-Glucose 1-phosphate <=> Diphosphate + dTDP-glucose (R02328, EC 2.7.7.24). Catalysed by glucose-1-phosphate thymidylyltransferase: rmlA (AWOD_I_0194).
D-Fructose => D-Fructose 6-phosphate. ATP + D-Fructose <=> ADP + D-Fructose 6-phosphate (R00760, EC 2.7.1.4). Catalysed by fructokinase: scrK (AWOD_II_1087).
D-Glucose => alpha-D-Glucose 6-phosphate. Protein N(pi)-phospho-L-histidine + D-Glucose <=> Protein histidine + alpha-D-Glucose 6-phosphate (R02738, EC 2.7.1.199). Catalysed by sugar PTS system EIIA component: crr; glucose PTS system EIICB or EIICBA component: ptsG (AWOD_I_1855).

The pathway described above: Amino sugar and nucleotide sugar metabolism - Aliivibrio wodanis
KEGG pathway awd00520
Class: Metabolism > Glycan biosynthesis and metabolism

[Modules complete in this genome]
UDP-Gal biosynthesis, Gal => UDP-Gal (M00554)
UDP-GlcNAc biosynthesis, prokaryotes, Fru-6P => UDP-GlcNAc (M00909)
UDP-MurNAc biosynthesis, Fru-6P => UDP-MurNAc (M00995)
